Monobactam biosynthesis - Rhizobium tumorigenes
KEGG pathway rtu00261
Organism: Rhizobium tumorigenes (Prokaryotes > Bacteria > Alphaproteobacteria > Rhizobium)
The steps and any description are KEGG's general ones. This genome's genes are matched to them by orthology.
Class: Metabolism > Biosynthesis of other secondary metabolites

Reactions
L-4-Hydroxyphenylglycine + L-Arginine + L-Serine => Nocardicin G. 5 ATP + 3 L-4-Hydroxyphenylglycine + L-Arginine + L-Serine + H2O <=> 5 AMP + 5 Diphosphate + Nocardicin G + L-4-Hydroxyphenylglycyl-L-arginine (R10880). Catalysed by MbtH protein: PR017_20095.
L-Aspartate => 4-Phospho-L-aspartate. ATP + L-Aspartate <=> ADP + 4-Phospho-L-aspartate (R00480, EC 2.7.2.4). Catalysed by aspartate kinase: PR017_13635.
Sulfate => Adenylyl sulfate. ATP + Sulfate <=> Diphosphate + Adenylyl sulfate (R00529, EC 2.7.7.4). Catalysed by sulfate adenylyltransferase subunit 1: cysN (PR017_02920); sulfate adenylyltransferase subunit 2: cysD (PR017_02925).
Pyruvate + L-Aspartate 4-semialdehyde => (2S,4S)-4-Hydroxy-2,3,4,5-tetrahydrodipicolinate. L-Aspartate 4-semialdehyde + Pyruvate <=> (2S,4S)-4-Hydroxy-2,3,4,5-tetrahydrodipicolinate + H2O (R10147, EC 4.3.3.7). Catalysed by 4-hydroxy-tetrahydrodipicolinate synthase: dapA (PR017_03955), dapA (PR017_05805), PR017_18575.
(2S,4S)-4-Hydroxy-2,3,4,5-tetrahydrodipicolinate => 2,3,4,5-Tetrahydrodipicolinate. 2,3,4,5-Tetrahydrodipicolinate + NAD+ + H2O <=> (2S,4S)-4-Hydroxy-2,3,4,5-tetrahydrodipicolinate + NADH + H+ (R04198, EC 1.17.1.8). Catalysed by 4-hydroxy-tetrahydrodipicolinate reductase: dapB (PR017_16380).
(2S,4S)-4-Hydroxy-2,3,4,5-tetrahydrodipicolinate => 2,3,4,5-Tetrahydrodipicolinate. 2,3,4,5-Tetrahydrodipicolinate + NADP+ + H2O <=> (2S,4S)-4-Hydroxy-2,3,4,5-tetrahydrodipicolinate + NADPH + H+ (R04199, EC 1.17.1.8). Catalysed by 4-hydroxy-tetrahydrodipicolinate reductase: dapB.

Other genes on the map
PR017_15435: aspartate-semialdehyde dehydrogenase [K00133; EC 1.2.1.11]
